LOC103321660 targets
Prunus mume, PlantRegMap

Product: transcription factor BHLH094
Method: promoter scan with the factor's binding motif, no further support

Genes with the motif in their promoter (952):
CBF, LOC103318533, LOC103318558, LOC103318559, LOC103318568, LOC103318569, LOC103318570, LOC103318588, LOC103318670, LOC103318679, LOC103318692, LOC103318699, LOC103318751, LOC103318752, LOC103318765, LOC103318767, LOC103318876, LOC103318893, LOC103318894, LOC103318990, LOC103319012, LOC103319083, LOC103319088, LOC103319153, LOC103319189,
LOC103319308, LOC103319338, LOC103319354, LOC103319385, LOC103319390, LOC103319431, LOC103319494, LOC103319537, LOC103319570, LOC103319576, LOC103319580, LOC103319625, LOC103319633, LOC103319732, LOC103319754, LOC103319785, LOC103319795, LOC103319802, LOC103319808, LOC103319838, LOC103319879, LOC103319899, LOC103319948, LOC103319954, LOC103319991,
LOC103320020, LOC103320021, LOC103320135, LOC103320215, LOC103320260, LOC103320269, LOC103320299, LOC103320336, LOC103320346, LOC103320355, LOC103320369, LOC103320376, LOC103320391, LOC103320402, LOC103320509, LOC103320527, LOC103320547, LOC103320575, LOC103320583, LOC103320590, LOC103320610, LOC103320648, LOC103320720, LOC103320750, LOC103320765,
LOC103320797, LOC103320839, LOC103320885, LOC103320886, LOC103320917, LOC103320921, LOC103320932, LOC103320959, LOC103321065, LOC103321069, LOC103321117, LOC103321138, LOC103321152, LOC103321165, LOC103321188, LOC103321202, LOC103321234, LOC103321294, LOC103321298, LOC103321299, LOC103321307, LOC103321347, LOC103321384, LOC103321412, LOC103321414,
LOC103321418, LOC103321427, LOC103321430, LOC103321508, LOC103321509, LOC103321522, LOC103321537, LOC103321560, LOC103321601, LOC103321602, LOC103321615, LOC103321641, LOC103321697, LOC103321768, LOC103321796, LOC103321818, LOC103321838, LOC103321872, LOC103321879, LOC103321952, LOC103321966, LOC103321981, LOC103322040, LOC103322049, LOC103322054,
LOC103322063, LOC103322092, LOC103322101, LOC103322137, LOC103322181, LOC103322223, LOC103322232, LOC103322260, LOC103322323, LOC103322327, LOC103322362, LOC103322387, LOC103322416, LOC103322518, LOC103322602, LOC103322634, LOC103322660, LOC103322698, LOC103322714, LOC103322785, LOC103322830, LOC103322922, LOC103322946, LOC103322949, LOC103322967,
LOC103323001, LOC103323002, LOC103323011, LOC103323019, LOC103323026, LOC103323031, LOC103323091, LOC103323101, LOC103323131, LOC103323141, LOC103323223, LOC103323236, LOC103323243, LOC103323248, LOC103323251, LOC103323265, LOC103323279, LOC103323287, LOC103323289, LOC103323300, LOC103323307, LOC103323315, LOC103323356, LOC103323389, LOC103323392,
LOC103323396, LOC103323400, LOC103323440, LOC103323476, LOC103323499, LOC103323507, LOC103323532, LOC103323602, LOC103323609, LOC103323640, LOC103323657, LOC103323691, LOC103323698, LOC103323708, LOC103323779, LOC103323802, LOC103323813, LOC103323828, LOC103323888, LOC103323898, LOC103323918, LOC103323920, LOC103323949, LOC103323965, LOC103324044,
LOC103324100, LOC103324104, LOC103324105, LOC103324106, LOC103324115, LOC103324134, LOC103324257, LOC103324300, LOC103324313, LOC103324363, LOC103324364, LOC103324365, LOC103324369, LOC103324376, LOC103324400, LOC103324404, LOC103324484, LOC103324531, LOC103324538, LOC103324558, LOC103324566, LOC103324618, LOC103324645, LOC103324715, LOC103324718,
LOC103324730, LOC103324746, LOC103324747, LOC103324769, LOC103324800, LOC103324803, LOC103324915, LOC103325081, LOC103325090, LOC103325112, LOC103325181, LOC103325297, LOC103325301, LOC103325307, LOC103325343, LOC103325401, LOC103325676, LOC103325713, LOC103325732, LOC103325736, LOC103325751, LOC103325762, LOC103325817, LOC103325823, LOC103325855,
LOC103325865, LOC103325883, LOC103325932, LOC103325946, LOC103325947, LOC103325948, LOC103325971, LOC103325997, LOC103326077, LOC103326094, LOC103326172, LOC103326193, LOC103326228, LOC103326239, LOC103326246, LOC103326247, LOC103326253, LOC103326277, LOC103326283, LOC103326293, LOC103326295, LOC103326308, LOC103326338, LOC103326344, LOC103326350,
LOC103326369, LOC103326470, LOC103326471, LOC103326481, LOC103326492, LOC103326499, LOC103326535, LOC103326604, LOC103326706, LOC103326747, LOC103326765, LOC103326784, LOC103326841, LOC103326855, LOC103326857, LOC103326870, LOC103326876, LOC103326994, LOC103327029, LOC103327031, LOC103327083, LOC103327090, LOC103327099, LOC103327113, LOC103327166,
LOC103327179, LOC103327234, LOC103327281, LOC103327282, LOC103327283, LOC103327291, LOC103327307, LOC103327319, LOC103327365, LOC103327372, LOC103327395, LOC103327431, LOC103327438, LOC103327446, LOC103327560, LOC103327582, LOC103327604, LOC103327610, LOC103327646, LOC103327647, LOC103327649, LOC103327666, LOC103327685, LOC103327731, LOC103327802,
LOC103327861, LOC103328000, LOC103328021, LOC103328111, LOC103328121, LOC103328134, LOC103328140, LOC103328166, LOC103328242, LOC103328256, LOC103328300, LOC103328334, LOC103328384, LOC103328390, LOC103328400, LOC103328453, LOC103328486, LOC103328543, LOC103328556, LOC103328581, LOC103328604, LOC103328609, LOC103328656, LOC103328657, LOC103328682,
LOC103328717, LOC103328778, LOC103328824, LOC103328863, LOC103328875, LOC103328883, LOC103328897, LOC103328953, LOC103328989, LOC103328998, LOC103329011, LOC103329100, LOC103329111, LOC103329172, LOC103329185, LOC103329219, LOC103329249, LOC103329250, LOC103329386, LOC103329387, LOC103329468, LOC103329470, LOC103329477, LOC103329521, LOC103329526,
LOC103329592, LOC103329604, LOC103329627, LOC103329628, LOC103329629, LOC103329630, LOC103329632, LOC103329636, LOC103329732, LOC103329740, LOC103329790, LOC103329832, LOC103329838, LOC103329849, LOC103329854, LOC103329884, LOC103329935, LOC103329946, LOC103329948, LOC103329969, LOC103329979, LOC103330005, LOC103330096, LOC103330125, LOC103330159,
LOC103330165, LOC103330218, LOC103330248, LOC103330314, LOC103330316, LOC103330317, LOC103330327, LOC103330343, LOC103330344, LOC103330349, LOC103330358, LOC103330359, LOC103330360, LOC103330390, LOC103330407, LOC103330470, LOC103330474, LOC103330579, LOC103330584, LOC103330613, LOC103330646, LOC103330670, LOC103330674, LOC103330771, LOC103330811,
LOC103330817, LOC103330842, LOC103330904, LOC103330921, LOC103330942, LOC103330952, LOC103331016, LOC103331023, LOC103331052, LOC103331066, LOC103331111, LOC103331181, LOC103331183, LOC103331405, LOC103331423, LOC103331573, LOC103331629, LOC103331697, LOC103331700, LOC103331704, LOC103331741, LOC103331778, LOC103331782, LOC103331813, LOC103331920,
LOC103331942, LOC103331961, LOC103331962, LOC103331963, LOC103331979, LOC103331988, LOC103331990, LOC103332015, LOC103332021, LOC103332055, LOC103332056, LOC103332093, LOC103332188, LOC103332204, LOC103332238, LOC103332240, LOC103332268, LOC103332283, LOC103332327, LOC103332329, LOC103332332, LOC103332336, LOC103332355, LOC103332413, LOC103332415,
LOC103332481, LOC103332512, LOC103332521, LOC103332524, LOC103332533, LOC103332550, LOC103332564, LOC103332567, LOC103332606, LOC103332620, LOC103332669, LOC103332697, LOC103332715, LOC103332753, LOC103332782, LOC103332843, LOC103332844, LOC103332849, LOC103332852, LOC103332855, LOC103332858, LOC103332861, LOC103332870, LOC103332883, LOC103332903,
LOC103332923, LOC103332937, LOC103332973, LOC103332974, LOC103332990, LOC103333004, LOC103333016, LOC103333080, LOC103333081, LOC103333093, LOC103333127, LOC103333150, LOC103333151, LOC103333191, LOC103333229, LOC103333255, LOC103333300, LOC103333317, LOC103333318, LOC103333363, LOC103333371, LOC103333395, LOC103333397, LOC103333426, LOC103333515,
LOC103333517, LOC103333568, LOC103333596, LOC103333627, LOC103333646, LOC103333665, LOC103333671, LOC103333675, LOC103333686, LOC103333723, LOC103333768, LOC103333771, LOC103333819, LOC103333820, LOC103333864, LOC103333894, LOC103333932, LOC103333951, LOC103333959, LOC103334006, LOC103334071, LOC103334096, LOC103334120, LOC103334130, LOC103334177,
LOC103334182, LOC103334187, LOC103334205, LOC103334221, LOC103334239, LOC103334263, LOC103334298, LOC103334333, LOC103334337, LOC103334392, LOC103334403, LOC103334405, LOC103334636, LOC103334703, LOC103334758, LOC103334760, LOC103334764, LOC103334819, LOC103334857, LOC103334888, LOC103334894, LOC103334898, LOC103334902, LOC103334941, LOC103334979,
LOC103334995, LOC103334996, LOC103335045, LOC103335071, LOC103335109, LOC103335173, LOC103335191, LOC103335274, LOC103335278, LOC103335362, LOC103335439, LOC103335460, LOC103335461, LOC103335464, LOC103335465, LOC103335488, LOC103335492, LOC103335499, LOC103335523, LOC103335542, LOC103335629, LOC103335642, LOC103335643, LOC103335644, LOC103335706,
LOC103335724, LOC103335727, LOC103335741, LOC103335805, LOC103335811, LOC103335830, LOC103335877, LOC103335924, LOC103336027, LOC103336084, LOC103336119, LOC103336140, LOC103336143, LOC103336180, LOC103336218, LOC103336224, LOC103336226, LOC103336232, LOC103336238, LOC103336270, LOC103336287, LOC103336299, LOC103336421, LOC103336432, LOC103336540,
LOC103336562, LOC103336636, LOC103336641, LOC103336642, LOC103336668, LOC103336672, LOC103336711, LOC103336827, LOC103336853, LOC103336866, LOC103336871, LOC103336963, LOC103336993, LOC103337042, LOC103337082, LOC103337099, LOC103337113, LOC103337155, LOC103337156, LOC103337163, LOC103337165, LOC103337167, LOC103337180, LOC103337181, LOC103337282,
LOC103337351, LOC103337364, LOC103337378, LOC103337379, LOC103337393, LOC103337400, LOC103337406, LOC103337408, LOC103337410, LOC103337444, LOC103337463, LOC103337564, LOC103337675, LOC103337700, LOC103337713, LOC103337742, LOC103337744, LOC103337754, LOC103337828, LOC103337849, LOC103337902, LOC103337942, LOC103337977, LOC103338056, LOC103338071,
LOC103338079, LOC103338093, LOC103338094, LOC103338102, LOC103338103, LOC103338217, LOC103338247, LOC103338253, LOC103338263, LOC103338351, LOC103338389, LOC103338390, LOC103338396, LOC103338406, LOC103338412, LOC103338424, LOC103338433, LOC103338537, LOC103338543, LOC103338602, LOC103338771, LOC103338783, LOC103338805, LOC103338855, LOC103338904,
LOC103338907, LOC103338922, LOC103338941, LOC103339011, LOC103339018, LOC103339125, LOC103339159, LOC103339257, LOC103339294, LOC103339306, LOC103339312, LOC103339313, LOC103339320, LOC103339406, LOC103339421, LOC103339425, LOC103339434, LOC103339436, LOC103339466, LOC103339518, LOC103339521, LOC103339526, LOC103339561, LOC103339575, LOC103339595,
LOC103339654, LOC103339688, LOC103339691, LOC103339726, LOC103339731, LOC103339776, LOC103339789, LOC103339806, LOC103339820, LOC103339848, LOC103339860, LOC103339868, LOC103339916, LOC103339925, LOC103339927, LOC103339929, LOC103339932, LOC103339940, LOC103340034, LOC103340063, LOC103340070, LOC103340087, LOC103340099, LOC103340137, LOC103340142,
LOC103340193, LOC103340263, LOC103340265, LOC103340298, LOC103340321, LOC103340334, LOC103340373, LOC103340402, LOC103340417, LOC103340436, LOC103340440, LOC103340450, LOC103340460, LOC103340468, LOC103340477, LOC103340554, LOC103340568, LOC103340611, LOC103340612, LOC103340616, LOC103340617, LOC103340669, LOC103340676, LOC103340710, LOC103340786,
LOC103340816, LOC103340832, LOC103340856, LOC103340875, LOC103340916, LOC103340984, LOC103340988, LOC103341024, LOC103341026, LOC103341033, LOC103341082, LOC103341086, LOC103341196, LOC103341198, LOC103341202, LOC103341233, LOC103341270, LOC103341383, LOC103341419, LOC103341426, LOC103341456, LOC103341488, LOC103341549, LOC103341560, LOC103341571,
LOC103341581, LOC103341596, LOC103341654, LOC103341747, LOC103341766, LOC103341856, LOC103341948, LOC103341985, LOC103342013, LOC103342023, LOC103342036, LOC103342040, LOC103342053, LOC103342099, LOC103342124, LOC103342162, LOC103342203, LOC103342230, LOC103342241, LOC103342242, LOC103342251, LOC103342295, LOC103342311, LOC103342321, LOC103342328,
LOC103342336, LOC103342347, LOC103342352, LOC103342442, LOC103342449, LOC103342466, LOC103342475, LOC103342476, LOC103342507, LOC103342537, LOC103342570, LOC103342612, LOC103342669, LOC103342671, LOC103342685, LOC103342802, LOC103342846, LOC103342850, LOC103342869, LOC103342877, LOC103342885, LOC103342925, LOC103342936, LOC103342943, LOC103342967,
LOC103342969, LOC103342999, LOC103343050, LOC103343060, LOC103343074, LOC103343099, LOC103343120, LOC103343215, LOC103343264, LOC103343368, LOC103343380, LOC103343407, LOC103343465, LOC103343504, LOC103343516, LOC103343557, LOC103343592, LOC103343626, LOC103343646, LOC103343750, LOC103343800, LOC103343810, LOC103343818, LOC103343839, LOC103343867,
LOC103343869, LOC103343870, LOC103343895, LOC103343915, LOC103343923, LOC103343947, LOC103343964, LOC103344009, LOC103344138, LOC103344140, LOC103344185, LOC103344337, LOC103344386, LOC103344469, LOC103344499, LOC103344507, LOC103344513, LOC103344514, LOC103344530, LOC103344577, LOC103344578, LOC103344590, LOC103344621, LOC103344632, LOC103344650,
LOC103344651, LOC103344652, LOC103344654, LOC103344670, LOC103344714, LOC107880152, LOC107880244, LOC107880247, LOC107880276, LOC107880298, LOC107880323, LOC107880350, LOC107880368, LOC107880415, LOC107880504, LOC107880514, LOC107880541, LOC107880645, LOC107880738, LOC107880822, LOC107880879, LOC107880894, LOC107880898, LOC107880902, LOC107880955,
LOC107880962, LOC107881022, LOC107881104, LOC107881110, LOC107881186, LOC107881190, LOC107881243, LOC107881337, LOC107881415, LOC107881420, LOC107881439, LOC107881452, LOC107881466, LOC107881567, LOC107881611, LOC107881758, LOC107881796, LOC107881863, LOC107881871, LOC107882000, LOC107882012, LOC107882020, TRNAG-GCC, TRNAK-UUU, TRNAL-UAA,
TRNAN-GUU, TRNAS-AGA
